3-deoxy-D-manno-octulosonate biosynthesis in Paracoccus tegillarcae

Class: Carbohydrate biosynthesis. Proteins placed by automatic annotation (unreviewed entries).

Sub-pathway: 3-deoxy-D-manno-octulosonate from D-ribulose 5-phosphate
Step 2 of 3: 3-deoxy-8-phosphooctulonate synthase (EC 2.5.1.55). Genes: kdsA (CUV01_14455, A0A2K9EHG2)
  D-arabinose 5-phosphate + phosphoenolpyruvate + H2O = 3-deoxy-alpha-D-manno-2-octulosonate-8-phosphate + phosphate [RHEA:14053]
